A KEGG organism pathway
Organism: Pseudarthrobacter sulfonivorans (Prokaryotes > Bacteria > Actinomycetota > Pseudarthrobacter)
Projected from a reference pathway through KEGG orthologs, so not all of it need apply to this organism.

## Reaction sequence 1
Step 1: 5-Phospho-alpha-D-ribose 1-diphosphate + L-Glutamine => 5-Phosphoribosylamine. 5-Phosphoribosylamine + Diphosphate + L-Glutamate <=> L-Glutamine + 5-Phospho-alpha-D-ribose 1-diphosphate + H2O (R01072, EC 2.4.2.14). Catalysed by amidophosphoribosyltransferase: AU252_12285.
Step 2: 5-Phosphoribosylamine => 5'-Phosphoribosylglycinamide. ATP + 5-Phosphoribosylamine + Glycine <=> ADP + Orthophosphate + 5'-Phosphoribosylglycinamide (R04144, EC 6.3.4.13). Catalysed by phosphoribosylamine---glycine ligase: AU252_14315.
Step 3: 5'-Phosphoribosylglycinamide => 5'-Phosphoribosyl-N-formylglycinamide. 10-Formyltetrahydrofolate + 5'-Phosphoribosylglycinamide <=> Tetrahydrofolate + 5'-Phosphoribosyl-N-formylglycinamide (R04325, EC 2.1.2.2). Catalysed by phosphoribosylglycinamide formyltransferase 1: AU252_04665.
Step 4: 5'-Phosphoribosyl-N-formylglycinamide => 2-(Formamido)-N1-(5'-phosphoribosyl)acetamidine. ATP + 5'-Phosphoribosyl-N-formylglycinamide + L-Glutamine + H2O <=> ADP + Orthophosphate + 2-(Formamido)-N1-(5'-phosphoribosyl)acetamidine + L-Glutamate (R04463, EC 6.3.5.3). Catalysed by phosphoribosylformylglycinamidine synthase subunit PurS: AU252_07465; phosphoribosylformylglycinamidine synthase subunit PurQ / glutaminase: AU252_07470; phosphoribosylformylglycinamidine synthase subunit PurL: AU252_07475.
Step 5: 2-(Formamido)-N1-(5'-phosphoribosyl)acetamidine => Aminoimidazole ribotide. ATP + 2-(Formamido)-N1-(5'-phosphoribosyl)acetamidine <=> ADP + Orthophosphate + Aminoimidazole ribotide (R04208, EC 6.3.3.1). Catalysed by phosphoribosylformylglycinamidine cyclo-ligase: AU252_12280.
Step 6: Aminoimidazole ribotide => 5-Carboxyamino-1-(5-phospho-D-ribosyl)imidazole. ATP + Aminoimidazole ribotide + HCO3- <=> ADP + Orthophosphate + 5-Carboxyamino-1-(5-phospho-D-ribosyl)imidazole (R07404, EC 6.3.4.18). Catalysed by 5-(carboxyamino)imidazole ribonucleotide synthase: AU252_04180.
Step 7: 5-Carboxyamino-1-(5-phospho-D-ribosyl)imidazole <=> 1-(5-Phospho-D-ribosyl)-5-amino-4-imidazolecarboxylate (R07405, EC 5.4.99.18). Catalysed by 5-(carboxyamino)imidazole ribonucleotide mutase: AU252_04185.
Step 8: 1-(5-Phospho-D-ribosyl)-5-amino-4-imidazolecarboxylate <=> 1-(5'-Phosphoribosyl)-5-amino-4-(N-succinocarboxamide)-imidazole. ATP + 1-(5-Phospho-D-ribosyl)-5-amino-4-imidazolecarboxylate + L-Aspartate <=> ADP + Orthophosphate + 1-(5'-Phosphoribosyl)-5-amino-4-(N-succinocarboxamide)-imidazole (R04591, EC 6.3.2.6). Catalysed by phosphoribosylaminoimidazole-succinocarboxamide synthase: AU252_14320.
Step 9: 1-(5'-Phosphoribosyl)-5-amino-4-(N-succinocarboxamide)-imidazole <=> 1-(5'-Phosphoribosyl)-5-amino-4-imidazolecarboxamide. 1-(5'-Phosphoribosyl)-5-amino-4-(N-succinocarboxamide)-imidazole <=> Fumarate + 1-(5'-Phosphoribosyl)-5-amino-4-imidazolecarboxamide (R04559, EC 4.3.2.2). Catalysed by adenylosuccinate lyase: AU252_10855.
Step 10: 1-(5'-Phosphoribosyl)-5-amino-4-imidazolecarboxamide => 1-(5'-Phosphoribosyl)-5-formamido-4-imidazolecarboxamide. 10-Formyltetrahydrofolate + 1-(5'-Phosphoribosyl)-5-amino-4-imidazolecarboxamide <=> Tetrahydrofolate + 1-(5'-Phosphoribosyl)-5-formamido-4-imidazolecarboxamide (R04560, EC 2.1.2.3). Catalysed by phosphoribosylaminoimidazolecarboxamide formyltransferase / IMP cyclohydrolase: purH (AU252_04655).
Step 11: 1-(5'-Phosphoribosyl)-5-formamido-4-imidazolecarboxamide <=> IMP. IMP + H2O <=> 1-(5'-Phosphoribosyl)-5-formamido-4-imidazolecarboxamide (R01127, EC 3.5.4.10). Catalysed by phosphoribosylaminoimidazolecarboxamide formyltransferase / IMP cyclohydrolase: purH.

## Reaction sequence 2
Step 1: IMP => Xanthosine 5'-phosphate. IMP + NAD+ + H2O <=> Xanthosine 5'-phosphate + NADH + H+ (R01130, EC 1.1.1.205). Catalysed by IMP dehydrogenase: AU252_17425, AU252_17440.
Step 2: Xanthosine 5'-phosphate => GMP. ATP + Xanthosine 5'-phosphate + Ammonia <=> AMP + Diphosphate + GMP (R01230, EC 6.3.5.2). Catalysed by GMP synthase (glutamine-hydrolysing): guaA (AU252_17465), AU252_03885. Alternatively: ATP + Xanthosine 5'-phosphate + L-Glutamine + H2O <=> AMP + Diphosphate + GMP + L-Glutamate (R01231, EC 6.3.5.2). Catalysed by GMP synthase (glutamine-hydrolysing): guaA, AU252_03885.
Step 3: GMP <=> GDP. ATP + GMP <=> ADP + GDP (R00332, EC 2.7.4.8). Catalysed by guanylate kinase: AU252_21035.
Step 4: GDP <=> GTP. ATP + GDP <=> ADP + GTP (R00330, EC 2.7.4.6). Catalysed by nucleoside-diphosphate kinase: AU252_20005.

## Reaction sequence 3
Step 1: IMP => N6-(1,2-Dicarboxyethyl)-AMP. GTP + IMP + L-Aspartate <=> GDP + Orthophosphate + N6-(1,2-Dicarboxyethyl)-AMP (R01135, EC 6.3.4.4). Catalysed by adenylosuccinate synthase: AU252_07550.
Step 2: N6-(1,2-Dicarboxyethyl)-AMP => AMP. N6-(1,2-Dicarboxyethyl)-AMP <=> Fumarate + AMP (R01083, EC 4.3.2.2). Catalysed by adenylosuccinate lyase: AU252_10855.
Step 3: AMP <=> ADP. ATP + AMP <=> 2 ADP (R00127, EC 2.7.4.3). Catalysed by adenylate kinase: AU252_00140, AU252_00430, AU252_12655, AU252_14140, AU252_16955.
Step 4: ADP <=> ATP. ATP + NDP <=> ADP + Nucleoside triphosphate (R00331, EC 2.7.4.6). Catalysed by nucleoside-diphosphate kinase: AU252_20005.

## Reaction sequence 4
Step 1: ADP => dADP. dADP + Thioredoxin disulfide + H2O <=> Thioredoxin + ADP (R02017, EC 1.17.4.1). Catalysed by ribonucleoside-diphosphate reductase alpha chain: AU252_20240; ribonucleoside-diphosphate reductase beta chain: AU252_20245.
Step 2: dADP <=> dATP. ATP + dADP <=> ADP + dATP (R01137, EC 2.7.4.6). Catalysed by nucleoside-diphosphate kinase: AU252_20005.
Step 3: New starting compound: GDP => dGDP. dGDP + Thioredoxin disulfide + H2O <=> GDP + Thioredoxin (R02019, EC 1.17.4.1). Catalysed by ribonucleoside-diphosphate reductase alpha chain: AU252_20240; ribonucleoside-diphosphate reductase beta chain: AU252_20245.
Step 4: dGDP <=> dGTP. ATP + dGDP <=> ADP + dGTP (R01857, EC 2.7.4.6). Catalysed by nucleoside-diphosphate kinase: AU252_20005.
Step 5: New starting compound: CDP => dCDP. dCDP + Thioredoxin disulfide + H2O <=> Thioredoxin + CDP (R02024, EC 1.17.4.1). Catalysed by ribonucleoside-diphosphate reductase alpha chain: AU252_20240; ribonucleoside-diphosphate reductase beta chain: AU252_20245.
Step 6: dCDP => dCTP. ATP + dCDP <=> ADP + dCTP (R02326, EC 2.7.4.6). Catalysed by nucleoside-diphosphate kinase: AU252_20005.
Step 7: New starting compound: UDP => dUDP. dUDP + Thioredoxin disulfide + H2O <=> Thioredoxin + UDP (R02018, EC 1.17.4.1). Catalysed by ribonucleoside-diphosphate reductase alpha chain: AU252_20240; ribonucleoside-diphosphate reductase beta chain: AU252_20245.
Step 8: dUDP => dUTP. ATP + dUDP <=> ADP + dUTP (R02331, EC 2.7.4.6). Catalysed by nucleoside-diphosphate kinase: AU252_20005.

## Reaction sequence 5 (genes listed for only part of it)
Step 1: Xanthine => Urate. Reaction R02103 or R02107. No gene is listed for this step.
Step 2: Urate => 5-Hydroxyisourate. Urate + Oxygen + H2O <=> 5-Hydroxyisourate + Hydrogen peroxide (R02106, EC 1.7.3.3). Catalysed by urate oxidase: AU252_13710.
Step 3: 5-Hydroxyisourate => 5-Hydroxy-2-oxo-4-ureido-2,5-dihydro-1H-imidazole-5-carboxylate. 5-Hydroxyisourate + H2O <=> 5-Hydroxy-2-oxo-4-ureido-2,5-dihydro-1H-imidazole-5-carboxylate (R06601, EC 3.5.2.17). Catalysed by 5-hydroxyisourate hydrolase: AU252_13785.
Step 4: 5-Hydroxy-2-oxo-4-ureido-2,5-dihydro-1H-imidazole-5-carboxylate => (S)-Allantoin. 5-Hydroxy-2-oxo-4-ureido-2,5-dihydro-1H-imidazole-5-carboxylate <=> (S)-Allantoin + CO2 (R06604, EC 4.1.1.97). Catalysed by 2-oxo-4-hydroxy-4-carboxy-5-ureidoimidazoline decarboxylase: AU252_13790.
Step 5: (S)-Allantoin <=> Allantoate. (S)-Allantoin + H2O <=> Allantoate (R02425, EC 3.5.2.5). Catalysed by allantoinase: AU252_13560.
Step 6: Allantoate <=> Urea. Reaction R02422. No gene is listed for this step.

## Reaction sequence 6 (genes listed for only part of it)
Step 1: AMP => IMP. Reaction R00181. No gene is listed for this step.
Step 2: IMP => Inosine. IMP + H2O <=> Inosine + Orthophosphate (R01126, EC 3.1.3.5). Catalysed by 5'-nucleotidase: AU252_06715; 5'-nucleotidase: AU252_07615.
Step 3: From the substrate of step 1: AMP => Adenosine. AMP + H2O <=> Adenosine + Orthophosphate (R00183, EC 3.1.3.5). Catalysed by 5'-nucleotidase: AU252_06715; 5'-nucleotidase: AU252_07615.
Step 4: Adenosine => Inosine. Adenosine + H2O <=> Inosine + Ammonia (R01560, EC 3.5.4.4). Catalysed by adenosine deaminase: AU252_04395; purine-nucleoside/S-methyl-5'-thioadenosine phosphorylase / adenosine deaminase: AU252_02490.
Step 5: Inosine <=> Hypoxanthine. Inosine + Orthophosphate <=> Hypoxanthine + alpha-D-Ribose 1-phosphate (R01863, EC 2.4.2.1). Catalysed by purine-nucleoside phosphorylase: AU252_03925; purine-nucleoside/S-methyl-5'-thioadenosine phosphorylase / adenosine deaminase: AU252_02490.
Step 6: Hypoxanthine => Xanthine. Reaction R01768 or R01769. No gene is listed for this step.
Step 7: Xanthine => Urate. Reaction R02103 or R02107. No gene is listed for this step.

## Reaction sequence 7 (genes listed for only part of it)
Step 1: GMP => Guanosine. GMP + H2O <=> Guanosine + Orthophosphate (R01227, EC 3.1.3.5). Catalysed by 5'-nucleotidase: AU252_06715; 5'-nucleotidase: AU252_07615.
Step 2: Guanosine <=> Guanine. Guanosine + Orthophosphate <=> Guanine + alpha-D-Ribose 1-phosphate (R02147, EC 2.4.2.1). Catalysed by purine-nucleoside phosphorylase: AU252_03925; purine-nucleoside/S-methyl-5'-thioadenosine phosphorylase / adenosine deaminase: AU252_02490.
Step 3: Guanine => Xanthine. Guanine + H2O <=> Xanthine + Ammonia (R01676, EC 3.5.4.3). Catalysed by guanine deaminase: AU252_03270, AU252_13725.
Step 4: Xanthine => Urate. Reaction R02103 or R02107. No gene is listed for this step.

## Further reactions
  D-Ribose 5-phosphate => 5-Phospho-alpha-D-ribose 1-diphosphate. ATP + D-Ribose 5-phosphate <=> AMP + 5-Phospho-alpha-D-ribose 1-diphosphate (R01049, EC 2.7.6.1). Catalysed by ribose-phosphate pyrophosphokinase: AU252_04035.
  Adenine => Hypoxanthine. Adenine + H2O <=> Hypoxanthine + Ammonia (R01244, EC 3.5.4.2). Catalysed by adenine deaminase: AU252_05735.
  Hypoxanthine => IMP. IMP + Diphosphate <=> Hypoxanthine + 5-Phospho-alpha-D-ribose 1-diphosphate (R01132, EC 2.4.2.8). Catalysed by hypoxanthine phosphoribosyltransferase: AU252_08945.
  Adenine <=> Deoxyadenosine. Deoxyadenosine + Orthophosphate <=> Adenine + 2-Deoxy-D-ribose 1-phosphate (R02557, EC 2.4.2.1). Catalysed by purine-nucleoside phosphorylase: AU252_03925.
  dAMP <=> dADP. ATP + dAMP <=> ADP + dADP (R01547, EC 2.7.4.3). Catalysed by adenylate kinase: AU252_00140, AU252_00430, AU252_12655, AU252_14140, AU252_16955.
  dAMP <=> Deoxyadenosine. dAMP + H2O <=> Deoxyadenosine + Orthophosphate (R02088, EC 3.1.3.5). Catalysed by 5'-nucleotidase: AU252_06715; 5'-nucleotidase: AU252_07615.
  Deoxyadenosine => Deoxyinosine. Deoxyadenosine + H2O <=> Deoxyinosine + Ammonia (R02556, EC 3.5.4.4). Catalysed by adenosine deaminase: AU252_04395.
  Deoxyinosine <=> Hypoxanthine. Deoxyinosine + Orthophosphate <=> Hypoxanthine + 2-Deoxy-D-ribose 1-phosphate (R02748, EC 2.4.2.1). Catalysed by purine-nucleoside phosphorylase: AU252_03925.
  Inosine => Hypoxanthine. Inosine + H2O <=> Hypoxanthine + D-Ribose (R01770, EC 3.2.2.1, 3.2.2.2). Catalysed by purine nucleosidase: AU252_02165; inosine/uridine nucleosidase: rihB (AU252_09535).
  Adenosine => Adenine. Adenosine + H2O <=> Adenine + D-Ribose (R01245, EC 3.2.2.1). Catalysed by purine nucleosidase: AU252_02165.
  Adenosine <=> Adenine. Adenosine + Orthophosphate <=> Adenine + alpha-D-Ribose 1-phosphate (R01561, EC 2.4.2.1). Catalysed by purine-nucleoside phosphorylase: AU252_03925; purine-nucleoside/S-methyl-5'-thioadenosine phosphorylase / adenosine deaminase: AU252_02490.
  Xanthine => Xanthosine 5'-phosphate. Xanthosine 5'-phosphate + Diphosphate <=> Xanthine + 5-Phospho-alpha-D-ribose 1-diphosphate (R02142, EC 2.4.2.8). Catalysed by hypoxanthine phosphoribosyltransferase: AU252_08945.
  Xanthosine 5'-phosphate => Xanthosine. Xanthosine 5'-phosphate + H2O <=> Xanthosine + Orthophosphate (R02719, EC 3.1.3.5). Catalysed by 5'-nucleotidase: AU252_06715; 5'-nucleotidase: AU252_07615.
  Xanthosine => Xanthine. Xanthosine + H2O <=> Xanthine + D-Ribose (R02143, EC 3.2.2.1). Catalysed by purine nucleosidase: AU252_02165.
  Xanthosine <=> Xanthine. Xanthosine + Orthophosphate <=> Xanthine + alpha-D-Ribose 1-phosphate (R02297, EC 2.4.2.1). Catalysed by purine-nucleoside phosphorylase: AU252_03925.
  (S)-Allantoin <=> (R)(-)-Allantoin (R03925, EC 5.1.99.3). Catalysed by allantoin racemase: AU252_13755.
  (S)-Ureidoglycine => (S)-Ureidoglycolate. (S)-Ureidoglycine + H2O <=> (S)-Ureidoglycolate + Ammonia (R05554, EC 3.5.3.26). Catalysed by (S)-ureidoglycine aminohydrolase: AU252_13675.
  Urea => HCO3- + Ammonia. Urea + 2 H2O <=> HCO3- + 2 Ammonia (R13420, EC 3.5.1.5). Catalysed by urease subunit alpha: ureC (AU252_09835); urease subunit beta: AU252_09840; urease subunit gamma: AU252_09845.
  ADP => P1,P4-Bis(5'-adenosyl)tetraphosphate. ADP + ATP <=> Orthophosphate + P1,P4-Bis(5'-adenosyl)tetraphosphate (R00126, EC 2.7.7.53). Catalysed by ATP adenylyltransferase: AU252_20755.
  ATP => 3',5'-Cyclic AMP. ATP <=> 3',5'-Cyclic AMP + Diphosphate (R00089, EC 4.6.1.1). Catalysed by adenylate cyclase: AU252_03815.
  3',5'-Cyclic AMP => AMP. 3',5'-Cyclic AMP + H2O <=> AMP (R00191, EC 3.1.4.53). Catalysed by 3',5'-cyclic-AMP phosphodiesterase: AU252_07355.
  Guanosine => Guanine. Guanosine + H2O <=> Guanine + D-Ribose (R01677, EC 3.2.2.1). Catalysed by purine nucleosidase: AU252_02165.
  Guanine => GMP. GMP + Diphosphate <=> Guanine + 5-Phospho-alpha-D-ribose 1-diphosphate (R01229, EC 2.4.2.8). Catalysed by hypoxanthine phosphoribosyltransferase: AU252_08945.
  dGTP => dGMP. dGTP + H2O <=> dGMP + Diphosphate (R01855, EC 3.6.1.-). Catalysed by XTP/dITP diphosphohydrolase: AU252_18870.
  dGMP <=> Deoxyguanosine. dGMP + H2O <=> Deoxyguanosine + Orthophosphate (R01968, EC 3.1.3.5). Catalysed by 5'-nucleotidase: AU252_06715; 5'-nucleotidase: AU252_07615.
  dGMP <=> dGDP. ATP + dGMP <=> ADP + dGDP (R02090, EC 2.7.4.8). Catalysed by guanylate kinase: AU252_21035.
  N6-Succino-2-amino-2'-deoxyadenylate => dZMP. N6-Succino-2-amino-2'-deoxyadenylate <=> dZMP + Fumarate (R12851, EC 4.3.2.2). Catalysed by adenylosuccinate lyase: AU252_10855.
  dZMP => dZDP. dZMP + ATP <=> dZDP + ADP (R12852, EC 2.7.4.8). Catalysed by guanylate kinase: AU252_21035.
  dZDP => dZTP. dZDP + ATP <=> dZTP + ADP (R12853, EC 2.7.4.6). Catalysed by nucleoside-diphosphate kinase: AU252_20005.
  Deoxyguanosine <=> Guanine. Deoxyguanosine + Orthophosphate <=> Guanine + 2-Deoxy-D-ribose 1-phosphate (R01969, EC 2.4.2.1). Catalysed by purine-nucleoside phosphorylase: AU252_03925.
  dGTP => Deoxyguanosine. dGTP + H2O <=> Deoxyguanosine + Triphosphate (R01856, EC 3.1.5.1). Catalysed by dGTPase: AU252_03590.
  GTP => Guanosine 3'-diphosphate 5'-triphosphate. ATP + GTP <=> AMP + Guanosine 3'-diphosphate 5'-triphosphate (R00429, EC 2.7.6.5). Catalysed by GTP diphosphokinase / guanosine-3',5'-bis(diphosphate) 3'-diphosphatase: AU252_20830; GTP pyrophosphokinase: AU252_09580.
  Guanosine 3'-diphosphate 5'-triphosphate <=> Guanosine 3',5'-bis(diphosphate). Guanosine 3'-diphosphate 5'-triphosphate + H2O <=> Guanosine 3',5'-bis(diphosphate) + Orthophosphate (R03409, EC 3.6.1.11, 3.6.1.40). Catalysed by exopolyphosphatase / guanosine-5'-triphosphate,3'-diphosphate pyrophosphatase: AU252_14560, AU252_04370.
  Guanosine 3',5'-bis(diphosphate) <=> GDP. Guanosine 3',5'-bis(diphosphate) + H2O <=> GDP + Diphosphate (R00336, EC 3.1.7.2). Catalysed by GTP diphosphokinase / guanosine-3',5'-bis(diphosphate) 3'-diphosphatase: AU252_20830.
  GTP => 3',5'-Cyclic GMP. GTP <=> 3',5'-Cyclic GMP + Diphosphate (R00434, EC 4.6.1.1). Catalysed by adenylate cyclase: AU252_03815.
  IDP <=> ITP. ATP + IDP <=> ADP + ITP (R00722, EC 2.7.4.6). Catalysed by nucleoside-diphosphate kinase: AU252_20005.
  ITP => IMP. ITP + H2O <=> IMP + Diphosphate (R00720, EC 3.6.1.66). Catalysed by XTP/dITP diphosphohydrolase: AU252_18870.
  alpha-D-Ribose 1-phosphate <=> D-Ribose 5-phosphate (R01057, EC 5.4.2.2). Catalysed by phosphoglucomutase: AU252_09065.
  XTP => Xanthosine 5'-phosphate. XTP + H2O <=> Xanthosine 5'-phosphate + Diphosphate (R02720, EC 3.6.1.66). Catalysed by XTP/dITP diphosphohydrolase: AU252_18870.
  dIDP <=> dITP. ATP + dIDP <=> ADP + dITP (R03530, EC 2.7.4.6). Catalysed by nucleoside-diphosphate kinase: AU252_20005.
  dITP => 2'-Deoxyinosine 5'-phosphate. dITP + H2O <=> 2'-Deoxyinosine 5'-phosphate + Diphosphate (R03531, EC 3.6.1.66). Catalysed by XTP/dITP diphosphohydrolase: AU252_18870.
  Sulfate => Adenylyl sulfate. ATP + Sulfate <=> Diphosphate + Adenylyl sulfate (R00529, EC 2.7.7.4). Catalysed by sulfate adenylyltransferase subunit 1: AU252_16035; sulfate adenylyltransferase subunit 2: AU252_16030.
  Adenylyl sulfate => P1,P4-Bis(5'-adenosyl)tetraphosphate. Adenylyl sulfate + ATP <=> Sulfate + P1,P4-Bis(5'-adenosyl)tetraphosphate (R01618, EC 2.7.7.53). Catalysed by ATP adenylyltransferase: AU252_20755.

This pathway is Purine metabolism - Pseudarthrobacter sulfonivorans.
KEGG pathway psul00230
Class: Metabolism > Nucleotide metabolism

## Modules complete in this genome
  De novo purine biosynthesis, PRPP + glutamine => IMP (M00048)
  Adenine ribonucleotide biosynthesis, IMP => ADP,ATP (M00049)
  Guanine ribonucleotide biosynthesis, IMP => GDP,GTP (M00050)
  Deoxyribonucleotide biosynthesis, ADP/GDP/CDP/UDP => dATP/dGTP/dCTP/dUTP (M00053)
  PRPP biosynthesis, ribose-5P => PRPP (M00005)
